[NiFe] hydrogenase maturation in Chitinibacter fontanus

Class: Protein modification. Proteins placed by automatic annotation (unreviewed entries).

Member. Genes: hypF (HZU75_11960, A0A7D5Z8M0)
  C-terminal L-cysteinyl-[HypE protein] + carbamoyl phosphate + ATP + H2O = C-terminal S-carboxamide-L-cysteinyl-[HypE protein] + AMP + phosphate + diphosphate + H(+) [RHEA:55636]
